Organism: Alkanindiges illinoisensis. Proteins placed by automatic annotation (unreviewed entries).

Sub-pathway: L-homoserine from L-aspartate
Step 1 of 3: aspartate kinase (EC 2.7.2.4). Genes: E2B99_01485 (A0A4Y7XGS3)
  L-aspartate + ATP = 4-phospho-L-aspartate + ADP [RHEA:23776]
Step 2 of 3: aspartate-semialdehyde dehydrogenase (EC 1.2.1.11). Genes: asd (E2B99_04470, A0A4Y7XDN4)
  L-aspartate 4-semialdehyde + phosphate + NADP(+) = 4-phospho-L-aspartate + NADPH + H(+) [RHEA:24284]
Step 3 of 3: homoserine dehydrogenase (EC 1.1.1.3). Genes: E2B99_05750 (A0A4Y7XD22)
  L-homoserine + NAD(+) = L-aspartate 4-semialdehyde + NADH + H(+) [RHEA:15757]

Sub-pathway: O-succinyl-L-homoserine from L-homoserine
Step 1 of 1: homoserine O-succinyltransferase (EC 2.3.1.46). Genes: metXS (E2B99_11610, A0A4Y7XA27)
  L-homoserine + succinyl-CoA = O-succinyl-L-homoserine + CoA [RHEA:22008]

Sub-pathway: L-homocysteine from O-succinyl-L-homoserine
Step 1 of 1. Genes: metZ (E2B99_06165, A0A4Y7XD70)
  O-succinyl-L-homoserine + hydrogen sulfide = L-homocysteine + succinate [RHEA:27826]

Sub-pathway: L-methionine from L-homocysteine (MetH route)
Step 1 of 1: methionine synthase (EC 2.1.1.13). Genes: metH (E2B99_10060, A0A4Y7XBI8)
  (6S)-5-methyl-5,6,7,8-tetrahydrofolate + L-homocysteine = (6S)-5,6,7,8-tetrahydrofolate + L-methionine [RHEA:11172]

Pathway: L-methionine biosynthesis via de novo pathway (amino-acid biosynthesis) in Alkanindiges illinoisensis.
